Organism: Daejeonella lutea. Proteins placed by automatic annotation (unreviewed entries).

Sub-pathway: IMP from 5-formamido-1-(5-phospho-D-ribosyl)imidazole-4-carboxamide
Step 1 of 1: IMP cyclohydrolase (EC 3.5.4.10); phosphoribosylaminoimidazolecarboxamide formyltransferase (EC 2.1.2.3). Genes: purH (SAMN05661099_1552, A0A1T5BGA5)
  IMP + H2O = 5-formamido-1-(5-phospho-D-ribosyl)imidazole-4-carboxamide [RHEA:18445]
  (6R)-10-formyltetrahydrofolate + 5-amino-1-(5-phospho-beta-D-ribosyl)imidazole-4-carboxamide = 5-formamido-1-(5-phospho-D-ribosyl)imidazole-4-carboxamide + (6S)-5,6,7,8-tetrahydrofolate [RHEA:22192]

Sub-pathway: N(1)-(5-phospho-D-ribosyl)glycinamide from 5-phospho-alpha-D-ribose 1-diphosphate
Step 2 of 2: phosphoribosylamine--glycine ligase (EC 6.3.4.13). Genes: purD (SAMN05661099_2126, A0A1T5D2H1)
  5-phospho-beta-D-ribosylamine + glycine + ATP = N(1)-(5-phospho-beta-D-ribosyl)glycinamide + ADP + phosphate + H(+) [RHEA:17453]

Sub-pathway: N(2)-formyl-N(1)-(5-phospho-D-ribosyl)glycinamide from N(1)-(5-phospho-D-ribosyl)glycinamide (10-formyl THF route)
Step 1 of 1: phosphoribosylglycinamide formyltransferase 1 (EC 2.1.2.2). Genes: purN (SAMN05661099_1551, A0A1T5BGE1)
  N(1)-(5-phospho-beta-D-ribosyl)glycinamide + (6R)-10-formyltetrahydrofolate = N(2)-formyl-N(1)-(5-phospho-beta-D-ribosyl)glycinamide + (6S)-5,6,7,8-tetrahydrofolate + H(+) [RHEA:15053]

Sub-pathway: 5-amino-1-(5-phospho-D-ribosyl)imidazole from N(2)-formyl-N(1)-(5-phospho-D-ribosyl)glycinamide
Step 1 of 2: phosphoribosylformylglycinamidine synthase (EC 6.3.5.3). Genes: purL (SAMN05661099_0831, A0A1T5AKL5), purS (SAMN05661099_1045, A0A1T5AUH7)
  N(2)-formyl-N(1)-(5-phospho-beta-D-ribosyl)glycinamide + L-glutamine + ATP + H2O = 2-formamido-N(1)-(5-O-phospho-beta-D-ribosyl)acetamidine + L-glutamate + ADP + phosphate + H(+) [RHEA:17129]
Step 1 of 2: phosphoribosylformylglycinamidine synthase (EC 6.3.5.3); glutaminase (EC 3.5.1.2). Genes: purQ (SAMN05661099_2144, A0A1T5D422)
  N(2)-formyl-N(1)-(5-phospho-beta-D-ribosyl)glycinamide + L-glutamine + ATP + H2O = 2-formamido-N(1)-(5-O-phospho-beta-D-ribosyl)acetamidine + L-glutamate + ADP + phosphate + H(+) [RHEA:17129]
  L-glutamine + H2O = L-glutamate + NH4(+) [RHEA:15889]
Step 2 of 2: phosphoribosylformylglycinamidine cyclo-ligase (EC 6.3.3.1). Genes: SAMN05661099_0833 (A0A1T5ALV7)
  2-formamido-N(1)-(5-O-phospho-beta-D-ribosyl)acetamidine + ATP = 5-amino-1-(5-phospho-beta-D-ribosyl)imidazole + ADP + phosphate + H(+) [RHEA:23032]

Sub-pathway: 5-amino-1-(5-phospho-D-ribosyl)imidazole-4-carboxylate from 5-amino-1-(5-phospho-D-ribosyl)imidazole (N5-CAIR route)
Step 1 of 2: 5-(carboxyamino)imidazole ribonucleotide synthase (EC 6.3.4.18). Genes: purK (SAMN05661099_0622, A0A1T5AEG9)
  5-amino-1-(5-phospho-beta-D-ribosyl)imidazole + hydrogencarbonate + ATP = 5-carboxyamino-1-(5-phospho-D-ribosyl)imidazole + ADP + phosphate + 2 H(+) [RHEA:19317]
Step 2 of 2: 5-(carboxyamino)imidazole ribonucleotide mutase (EC 5.4.99.18). Genes: purE (SAMN05661099_0621, A0A1T5AEF9)
  5-carboxyamino-1-(5-phospho-D-ribosyl)imidazole + H(+) = 5-amino-1-(5-phospho-D-ribosyl)imidazole-4-carboxylate [RHEA:13193]

Sub-pathway: 5-amino-1-(5-phospho-D-ribosyl)imidazole-4-carboxamide from 5-amino-1-(5-phospho-D-ribosyl)imidazole-4-carboxylate
Step 1 of 2: phosphoribosylaminoimidazolesuccinocarboxamide synthase (EC 6.3.2.6). Genes: purC (SAMN05661099_0742, A0A1T5AHX6)
  5-amino-1-(5-phospho-D-ribosyl)imidazole-4-carboxylate + L-aspartate + ATP = (2S)-2-[5-amino-1-(5-phospho-beta-D-ribosyl)imidazole-4-carboxamido]succinate + ADP + phosphate + 2 H(+) [RHEA:22628]
Step 2 of 2: adenylosuccinate lyase (EC 4.3.2.2). Genes: SAMN05661099_0608 (A0A1T5ADS9)
  (2S)-2-[5-amino-1-(5-phospho-beta-D-ribosyl)imidazole-4-carboxamido]succinate = 5-amino-1-(5-phospho-beta-D-ribosyl)imidazole-4-carboxamide + fumarate [RHEA:23920]
  N(6)-(1,2-dicarboxyethyl)-AMP = fumarate + AMP [RHEA:16853]

Pathway: IMP biosynthesis via de novo pathway (purine metabolism) in Daejeonella lutea.
